One subsystem of EMBL GEMs Tessaracoccus flavus RP1T, a genome-scale metabolic model of Tessaracoccus flavus RP1T: 83 reactions and 44 genes.
The model file names no subsystems; reactions are grouped by the subsystem or pathway that their identifiers have in BiGG, VMH, KEGG or MetaCyc, so a group may be only a fragment of its pathway.

- 2-Acyl-sn-glycero-3-phosphoethanolamine (n-C12:0) [periplasm] => 2-Acyl-sn-glycero-3-phosphoethanolamine (n-C12:0) [cytosol]. 2-Acyl-sn-glycero-3-phosphoethanolamine (n-C12:0) transporter via facilitated diffusion (periplasm), no gene assigned.
- 2-Acyl-sn-glycero-3-phosphoethanolamine (n-C14:0) [periplasm] => 2-Acyl-sn-glycero-3-phosphoethanolamine (n-C14:0) [cytosol]. 2-Acyl-sn-glycero-3-phosphoethanolamine (n-C14:0) transporter via facilitated diffusion (periplasm), no gene assigned.
- 2-Acyl-sn-glycero-3-phosphoethanolamine (n-C14:1) [periplasm] => 2-Acyl-sn-glycero-3-phosphoethanolamine (n-C14:1) [cytosol]. 2-Acyl-sn-glycero-3-phosphoethanolamine (n-C14:1) transporter via facilitated diffusion (periplasm), no gene assigned.
- 2-Acyl-sn-glycero-3-phosphoethanolamine (n-C16:0) [periplasm] => 2-Acyl-sn-glycero-3-phosphoethanolamine (n-C16:0) [cytosol]. 2-Acyl-sn-glycero-3-phosphoethanolamine (n-C16:0) transporter via facilitated diffusion (periplasm), no gene assigned.
- 2-Acyl-sn-glycero-3-phosphoethanolamine (n-C16:1) [periplasm] => 2-Acyl-sn-glycero-3-phosphoethanolamine (n-C16:1) [cytosol]. 2-Acyl-sn-glycero-3-phosphoethanolamine (n-C16:1) transporter via facilitated diffusion (periplasm), no gene assigned.
- 2-Acyl-sn-glycero-3-phosphoethanolamine (n-C18:0) [periplasm] => 2-Acyl-sn-glycero-3-phosphoethanolamine (n-C18:0) [cytosol]. 2-Acyl-sn-glycero-3-phosphoethanolamine (n-C18:0) transporter via facilitated diffusion (periplasm), no gene assigned.
- 2-Acyl-sn-glycero-3-phosphoethanolamine (n-C18:1) [periplasm] => 2-Acyl-sn-glycero-3-phosphoethanolamine (n-C18:1) [cytosol]. 2-Acyl-sn-glycero-3-phosphoethanolamine (n-C18:1) transporter via facilitated diffusion (periplasm), no gene assigned.
- 2-Acyl-sn-glycero-3-phosphoglycerol (n-C12:0) [periplasm] => 2-Acyl-sn-glycero-3-phosphoglycerol (n-C12:0) [cytosol]. 2-Acyl-sn-glycero-3-phosphoglycerol (n-C12:0) transporter via facilitated diffusion (periplasm), no gene assigned.
- 2-Acyl-sn-glycero-3-phosphoglycerol (n-C14:0) [periplasm] => 2-Acyl-sn-glycero-3-phosphoglycerol (n-C14:0) [cytosol]. 2-Acyl-sn-glycero-3-phosphoglycerol (n-C14:0) transporter via facilitated diffusion (periplasm), no gene assigned.
- 2-Acyl-sn-glycero-3-phosphoglycerol (n-C14:1) [periplasm] => 2-Acyl-sn-glycero-3-phosphoglycerol (n-C14:1) [cytosol]. 2-Acyl-sn-glycero-3-phosphoglycerol (n-C14:1) transporter via facilitated diffusion (periplasm), no gene assigned.
- 2-Acyl-sn-glycero-3-phosphoglycerol (n-C16:0) [periplasm] => 2-Acyl-sn-glycero-3-phosphoglycerol (n-C16:0) [cytosol]. 2-Acyl-sn-glycero-3-phosphoglycerol (n-C16:0) transporter via facilitated diffusion (periplasm), no gene assigned.
- 2-Acyl-sn-glycero-3-phosphoglycerol (n-C16:1) [periplasm] => 2-Acyl-sn-glycero-3-phosphoglycerol (n-C16:1) [cytosol]. 2-Acyl-sn-glycero-3-phosphoglycerol (n-C16:1) transporter via facilitated diffusion (periplasm), no gene assigned.
- 2-Acyl-sn-glycero-3-phosphoglycerol (n-C18:0) [periplasm] => 2-Acyl-sn-glycero-3-phosphoglycerol (n-C18:0) [cytosol]. 2-Acyl-sn-glycero-3-phosphoglycerol (n-C18:0) transporter via facilitated diffusion (periplasm), no gene assigned.
- 2-Acyl-sn-glycero-3-phosphoglycerol (n-C18:1) [periplasm] => 2-Acyl-sn-glycero-3-phosphoglycerol (n-C18:1) [cytosol]. 2-Acyl-sn-glycero-3-phosphoglycerol (n-C18:1) transporter via facilitated diffusion (periplasm), no gene assigned.
- H+ [periplasm] + 3-Methylbutanoic acid [periplasm] => H+ [cytosol] + 3-Methylbutanoic acid [cytosol]. H+/Isovalerate symport (periplasm), encoded by WP_077342721.1.
- Sodium [periplasm] + 3-Methylbutanoic acid [periplasm] => Sodium [cytosol] + 3-Methylbutanoic acid [cytosol]. Na+/Isovalerate symport (periplasm), encoded by WP_077342721.1.
- H+ [periplasm] + 3-Oxoadipate [periplasm] <=> H+ [cytosol] + 3-Oxoadipate [cytosol]. 3OXOADPt LPAREN pp RPAREN, no gene assigned.
- H+ [periplasm] + 4-Hydroxyphenylacetate [periplasm] => H+ [cytosol] + 4-Hydroxyphenylacetate [cytosol]. 4 hydroxyphenylacetate transport in via proton symport periplasm, encoded by WP_077343736.1 or WP_077344352.1.
- Phosphoenolpyruvate [cytosol] + N-Acetyl-D-glucosamine [periplasm] => N-Acetyl-D-glucosamine 6-phosphate [cytosol] + Pyruvate [cytosol]. N-Acetyl-D-glucosamine transport via PEP:Pyr PTS  (periplasm), encoded by (WP_077339780.1 and WP_077341541.1) or (WP_077339780.1 and WP_077341541.1 and WP_077344263.1).
- H+ [periplasm] + Pyruvate [periplasm] <=> H+ [cytosol] + Pyruvate [cytosol]. Pyruvate reversible transport via proton symport (periplasm), encoded by WP_077342721.1.
- Acetate [periplasm] + H+ [periplasm] <=> Acetate [cytosol] + H+ [cytosol]. Acetate reversible transport via proton symport (periplasm), encoded by WP_077342721.1.
- Acetate [periplasm] + Sodium [periplasm] <=> Acetate [cytosol] + Sodium [cytosol]. Na+/Acetate symport (periplasm), encoded by WP_077342721.1.
- Adenine [periplasm] + H+ [periplasm] <=> Adenine [cytosol] + H+ [cytosol]. Adenine transport via proton symport (reversible) (periplasm), encoded by WP_077343197.1.
- ATP [cytosol] + H2O [cytosol] + D-Alanyl-D-alanine [periplasm] => ADP [cytosol] + D-Alanyl-D-alanine [cytosol] + H+ [cytosol] + Phosphate [cytosol]. D-alanyl-D-alanine (DalaDala) transport via ABC system (periplasm), encoded by (WP_068752174.1 and WP_077341778.1 and WP_077341780.1 and WP_077343713.1 and WP_077343715.1) or (WP_077341780.1 and WP_077341784.1 and WP_077344099.1 and WP_077344100.1 and WP_077344102.1).
- ATP [cytosol] + H2O [cytosol] + L-Arginine [periplasm] => ADP [cytosol] + L-Arginine [cytosol] + H+ [cytosol] + Phosphate [cytosol]. L-arginine transport via ABC system (periplasm) (EC 3.6.3.21), encoded by WP_077339768.1 and WP_077340411.1.
- L-Aspartate [periplasm] + H+ [periplasm] => L-Aspartate [cytosol] + H+ [cytosol]. L-aspartate transport in via proton symport (periplasm), encoded by WP_077340681.1.
- Butyrate (n-C4:0) [periplasm] + H+ [periplasm] <=> Butyrate (n-C4:0) [cytosol] + H+ [cytosol]. Butyrate transport via proton symport, reversible (periplasm), encoded by WP_077342721.1.
- Butyrate (n-C4:0) [periplasm] + Sodium [periplasm] => Butyrate (n-C4:0) [cytosol] + Sodium [cytosol]. Butyrate transport via sodium symport (periplasm), encoded by WP_077342721.1.
- Phosphoenolpyruvate [cytosol] + Cellobiose [extracellular space] => Pyruvate [cytosol] + 6pgg c [cytosol]. Cellobiose transport via PEPPyr PTS, no gene assigned.
- ATP [cytosol] + H2O [cytosol] + Cys-Gly [periplasm] => ADP [cytosol] + Cys-Gly [cytosol] + H+ [cytosol] + Phosphate [cytosol]. L-Cysteinylglycine (Cys-Gly) transport via ABC system (periplasm), encoded by WP_077341780.1 and WP_077341784.1 and WP_077344099.1 and WP_077344100.1 and WP_077344102.1.
- Choline [periplasm] + H+ [periplasm] => Choline [cytosol] + H+ [cytosol]. Choline transport via proton symport (periplasm), encoded by WP_077341103.1.
- H+ [periplasm] + D Arabinose [cytosol] => H+ [cytosol] + D Arabinose [periplasm]. D-arabinose transport via proton antiport (periplasm), encoded by WP_077343792.1.
- H+ [periplasm] + D-Lactate [periplasm] <=> H+ [cytosol] + D-Lactate [cytosol]. D-lactate transport via proton symport (periplasm), encoded by WP_077341387.1.
- GTP [cytosol] + H2O [cytosol] + Fe2+ [periplasm] => Fe2+ [cytosol] + GDP [cytosol] + H+ [cytosol] + Phosphate [cytosol]. Iron (II) transport via ABC system (GTP) (periplasm), encoded by WP_077344247.1.
- GTP [cytosol] + H2O [cytosol] + Fe3+ [periplasm] => Fe3+ [cytosol] + GDP [cytosol] + H+ [cytosol] + Phosphate [cytosol]. Iron (III) transport via ABC system (GTP) (periplasm), encoded by WP_077344247.1.
- ATP [cytosol] + H2O [cytosol] + Sn-Glycero-3-phosphoethanolamine [periplasm] => ADP [cytosol] + Sn-Glycero-3-phosphoethanolamine [cytosol] + H+ [cytosol] + Phosphate [cytosol]. Sn-glycerol-3-phosphoethanolamine transport via ABC system (periplasm), no gene assigned.
- ATP [cytosol] + H2O [cytosol] + D-Galactose [periplasm] => ADP [cytosol] + D-Galactose [cytosol] + H+ [cytosol] + Phosphate [cytosol]. D-galactose transport via ABC system (periplasm) (EC 3.6.3.17), encoded by WP_077339790.1 and WP_077339792.1 and WP_077344154.1.
- D-Galactose [periplasm] + H+ [periplasm] => D-Galactose [cytosol] + H+ [cytosol]. D-galactose transport in via proton symport (periplasm), encoded by WP_077342623.1.
- D-Gluconate [periplasm] + H+ [periplasm] <=> D-Gluconate [cytosol] + H+ [cytosol]. D-gluconate transport via proton symport, reversible (periplasm), no gene assigned.
- Phosphoenolpyruvate [cytosol] + D-Glucose [periplasm] => D-Glucose 6-phosphate [cytosol] + Pyruvate [cytosol]. D-glucose transport via PEP:Pyr PTS (periplasm), encoded by WP_077339780.1 and WP_077341541.1.
- D-Glucose [periplasm] + H+ [periplasm] => D-Glucose [cytosol] + H+ [cytosol]. D-glucose transport in via proton symport (periplasm), encoded by WP_077342623.1.
- ATP [cytosol] + H2O [cytosol] + L-Glutamine [periplasm] => ADP [cytosol] + L-Glutamine [cytosol] + H+ [cytosol] + Phosphate [cytosol]. L-glutamine transport via ABC system (periplasm) (EC 3.6.3.21), encoded by WP_077339768.1 and WP_077340411.1.
- L-Glutamate [periplasm] + H+ [periplasm] <=> L-Glutamate [cytosol] + H+ [cytosol]. L-glutamate transport via proton symport, reversible (periplasm), encoded by WP_077340681.1.
- Glycolate [periplasm] + H+ [periplasm] <=> Glycolate [cytosol] + H+ [cytosol]. Glycolate transport via proton symport, reversible (periplasm), encoded by WP_077341387.1.
- Glycolate [periplasm] + Sodium [periplasm] => Glycolate [cytosol] + Sodium [cytosol]. Glycolate transport via sodium symport (periplasm), encoded by WP_077342721.1.
- H2O [periplasm] <=> H2O [cytosol]. H2O transport via diffusion (periplasm), spontaneous (no gene).
- H+ [periplasm] + Hexanoate (n-C6:0) [periplasm] <=> H+ [cytosol] + Hexanoate (n-C6:0) [cytosol]. Hexanoate transport via proton symport, reversible (periplasm), no gene assigned.
- H+ [periplasm] + L-Lactate [periplasm] <=> H+ [cytosol] + L-Lactate [cytosol]. L-lactate reversible transport via proton symport (periplasm), encoded by WP_077341387.1.
- ATP [cytosol] + H2O [cytosol] + L-Lysine [periplasm] => ADP [cytosol] + H+ [cytosol] + L-Lysine [cytosol] + Phosphate [cytosol]. L-lysine transport via ABC system (periplasm) (EC 3.6.3.21), encoded by WP_077339768.1 and WP_077340411.1.
- H+ [periplasm] + Nitrate [periplasm] => H+ [cytosol] + Nitrate [cytosol]. Nitrate transport in via proton symport (periplasm), encoded by WP_077340142.1.
- Sodium [periplasm] + Phenylacetic acid [periplasm] <=> Sodium [cytosol] + Phenylacetic acid [cytosol]. Phenylacetic acid transport via sodium symport MSF, encoded by WP_077342721.1.
- ATP [cytosol] + H2O [cytosol] + Phosphatidylethanolamine (didodecanoyl, n-C12:0) [cytosol] => ADP [cytosol] + H+ [cytosol] + Phosphate [cytosol] + Phosphatidylethanolamine (didodecanoyl, n-C12:0) [periplasm]. Phosphatidylethanolamine transport via ABC system (n-C12:0, periplasm), encoded by WP_077343646.1 or WP_077343801.1 or WP_077344350.1.
- ATP [cytosol] + H2O [cytosol] + Phosphatidylethanolamine (ditetradecanoyl, n-C14:0) [cytosol] => ADP [cytosol] + H+ [cytosol] + Phosphate [cytosol] + Phosphatidylethanolamine (ditetradecanoyl, n-C14:0) [periplasm]. Phosphatidylethanolamine transport via ABC system (n-C14:0, periplasm), encoded by WP_077343646.1 or WP_077343801.1.
- ATP [cytosol] + H2O [cytosol] + Phosphatidylethanolamine (ditetradec-7-enoyl, n-C14:1) [cytosol] => ADP [cytosol] + H+ [cytosol] + Phosphate [cytosol] + Phosphatidylethanolamine (ditetradec-7-enoyl, n-C14:1) [periplasm]. Phosphatidylethanolamine transport via ABC system (n-C14:1, periplasm), encoded by WP_077343646.1 or WP_077343801.1.
- ATP [cytosol] + H2O [cytosol] + Phosphatidylethanolamine (dihexadecanoyl, n-C16:0) [cytosol] => ADP [cytosol] + H+ [cytosol] + Phosphate [cytosol] + Phosphatidylethanolamine (dihexadecanoyl, n-C16:0) [periplasm]. Phosphatidylethanolamine transport via ABC system (n-C16:0, periplasm), encoded by WP_077343646.1 or WP_077343801.1 or WP_077344350.1.
- ATP [cytosol] + H2O [cytosol] + Phosphatidylethanolamine (dihexadec-9enoyl, n-C16:1) [cytosol] => ADP [cytosol] + H+ [cytosol] + Phosphate [cytosol] + Phosphatidylethanolamine (dihexadec-9enoyl, n-C16:1) [periplasm]. Phosphatidylethanolamine transport via ABC system (n-C16:1, periplasm), encoded by WP_077343646.1 or WP_077343801.1 or WP_077344350.1.
- ATP [cytosol] + H2O [cytosol] + Phosphatidylethanolamine (dioctadecanoyl, n-C18:0) [cytosol] => ADP [cytosol] + H+ [cytosol] + Phosphate [cytosol] + Phosphatidylethanolamine (dioctadecanoyl, n-C18:0) [periplasm]. Phosphatidylethanolamine transport via ABC system (n-C18:0, periplasm), encoded by WP_077343646.1 or WP_077343801.1 or WP_077344350.1.
- ATP [cytosol] + H2O [cytosol] + Phosphatidylethanolamine (dioctadec-11-enoyl, n-C18:1) [cytosol] => ADP [cytosol] + H+ [cytosol] + Phosphate [cytosol] + Phosphatidylethanolamine (dioctadec-11-enoyl, n-C18:1) [periplasm]. Phosphatidylethanolamine transport via ABC system (n-C18:1, periplasm), encoded by WP_077343646.1 or WP_077343801.1 or WP_077344350.1.
- ATP [cytosol] + H2O [cytosol] + Phosphatidylglycerol (didodecanoyl, n-C12:0) [cytosol] => ADP [cytosol] + H+ [cytosol] + Phosphate [cytosol] + Phosphatidylglycerol (didodecanoyl, n-C12:0) [periplasm]. Phosphatidylglycerol transport via ABC system (n-C12:0, periplasm), encoded by WP_077343646.1 or WP_077343801.1.
- ATP [cytosol] + H2O [cytosol] + Phosphatidylglycerol (ditetradecanoyl, n-C14:0) [cytosol] => ADP [cytosol] + H+ [cytosol] + Phosphate [cytosol] + Phosphatidylglycerol (ditetradecanoyl, n-C14:0) [periplasm]. Phosphatidylglycerol transport via ABC system (n-C14:0, periplasm), encoded by WP_077343646.1 or WP_077343801.1.
- ATP [cytosol] + H2O [cytosol] + Phosphatidylglycerol (ditetradec-7-enoyl, n-C14:1) [cytosol] => ADP [cytosol] + H+ [cytosol] + Phosphate [cytosol] + Phosphatidylglycerol (ditetradec-7-enoyl, n-C14:1) [periplasm]. Phosphatidylglycerol transport via ABC system (n-C14:1, periplasm), encoded by WP_077343646.1 or WP_077343801.1.
- ATP [cytosol] + H2O [cytosol] + Phosphatidylglycerol (dihexadecanoyl, n-C16:0) [cytosol] => ADP [cytosol] + H+ [cytosol] + Phosphate [cytosol] + Phosphatidylglycerol (dihexadecanoyl, n-C16:0) [periplasm]. Phosphatidylglycerol transport via ABC system (n-C16:0, periplasm), encoded by WP_077343646.1 or WP_077343801.1.
- ATP [cytosol] + H2O [cytosol] + Phosphatidylglycerol (dihexadec-9-enoyl, n-C16:1) [cytosol] => ADP [cytosol] + H+ [cytosol] + Phosphate [cytosol] + Phosphatidylglycerol (dihexadec-9-enoyl, n-C16:1) [periplasm]. Phosphatidylglycerol transport via ABC system (n-C16:1, periplasm), encoded by WP_077343646.1 or WP_077343801.1.
- ATP [cytosol] + H2O [cytosol] + Phosphatidylglycerol (dioctadecanoyl, n-C18:0) [cytosol] => ADP [cytosol] + H+ [cytosol] + Phosphate [cytosol] + Phosphatidylglycerol (dioctadecanoyl, n-C18:0) [periplasm]. Phosphatidylglycerol transport via ABC system (n-C18:0, periplasm), encoded by WP_077343646.1 or WP_077343801.1.
- ATP [cytosol] + H2O [cytosol] + Phosphatidylglycerol (dioctadec-11-enoyl, n-C18:1) [cytosol] => ADP [cytosol] + H+ [cytosol] + Phosphate [cytosol] + Phosphatidylglycerol (dioctadec-11-enoyl, n-C18:1) [periplasm]. Phosphatidylglycerol transport via ABC system (n-C18:1, periplasm), encoded by WP_077343646.1 or WP_077343801.1.
- ATP [cytosol] + H2O [cytosol] + Phosphatidylglycerophosphate (dihexadecanoyl, n-C16:0) [cytosol] => ADP [cytosol] + H+ [cytosol] + Phosphate [cytosol] + Phosphatidylglycerophosphate (dihexadecanoyl, n-C16:0) [periplasm]. Phosphatidylglycerophosphate transport via ABC system (n-C16:0, periplasm), encoded by WP_077343646.1 or WP_077343801.1 or WP_077344350.1.
- ATP [cytosol] + H2O [cytosol] + Protoheme [cytosol] => ADP [cytosol] + H+ [cytosol] + Phosphate [cytosol] + Protoheme [periplasm]. Protoheme transport via ABC system (periplasm) (EC 3.6.3.41), no gene assigned.
- H+ [periplasm] + Propionate (n-C3:0) [periplasm] => H+ [cytosol] + Propionate (n-C3:0) [cytosol]. H+/Propionate symporter (periplasm), encoded by WP_077342721.1.
- Sodium [periplasm] + Propionate (n-C3:0) [periplasm] => Sodium [cytosol] + Propionate (n-C3:0) [cytosol]. Na+/Propionate symporter (periplasm), encoded by WP_077342721.1.
- ATP [cytosol] + H2O [cytosol] + L-Prolinylglycine [periplasm] => ADP [cytosol] + H+ [cytosol] + Phosphate [cytosol] + L-Prolinylglycine [cytosol]. L-Prolinylglycine (Pro-Gly) transport via ABC system (periplasm), encoded by WP_077341780.1 and WP_077341784.1 and WP_077344099.1 and WP_077344100.1 and WP_077344102.1.
- Sodium [periplasm] + Pyruvate [periplasm] => Sodium [cytosol] + Pyruvate [cytosol]. Pyruvate transport via sodium symport, encoded by WP_077342721.1.
- ATP [cytosol] + H2O [cytosol] + D-Ribose [periplasm] => ADP [cytosol] + H+ [cytosol] + Phosphate [cytosol] + D-Ribose [cytosol]. D-ribose transport via ABC system (periplasm) (EC 3.6.3.17), encoded by WP_077343334.1 or (WP_077339790.1 and WP_077339792.1 and WP_077344154.1) or (WP_077340594.1 and WP_077340596.1 and WP_077343323.1 and WP_077343331.1).
- ATP [cytosol] + H2O [cytosol] + Salmochelin-S4 [cytosol] => ADP [cytosol] + H+ [cytosol] + Phosphate [cytosol] + Salmochelin-S4 [periplasm]. Salmochelin S4 transport via ABC system periplasm, encoded by WP_077342873.1.
- D-tartrate [periplasm] <=> D-tartrate [cytosol]. D Tartrate facilitated transport periplasm, no gene assigned.
- H+ [periplasm] + Uracil [periplasm] => H+ [cytosol] + Uracil [cytosol]. Uracil transport in via proton symport (periplasm), encoded by WP_077343145.1.
- H+ [periplasm] + Vanillate [periplasm] <=> H+ [cytosol] + Vanillate [cytosol]. Vanillateproton symport transport, encoded by WP_077343704.1.
- H+ [periplasm] + L-Xylulose [periplasm] => H+ [cytosol] + L-Xylulose [cytosol]. L-xylulose transport in via proton symport (periplasm), no gene assigned.
- ATP [cytosol] + Reduced glutathione [cytosol] + H2O [cytosol] => ADP [cytosol] + H+ [cytosol] + Phosphate [cytosol] + Reduced glutathione [periplasm]. Glutathione export via ABC system (cytoplasm to periplasm), encoded by WP_077340395.1.
- ATP [cytosol] + H2O [cytosol] + Reduced glutathione [periplasm] => ADP [cytosol] + Reduced glutathione [cytosol] + H+ [cytosol] + Phosphate [cytosol]. Reduced glutathione via ABC system (periplasm), encoded by WP_077341784.1 and WP_077342795.1 and WP_077344101.1 and WP_077344102.1.
- H+ [periplasm] + Melibiose [periplasm] => H+ [cytosol] + Melibiose [cytosol]. Melibiose transport in via symport (periplasm), encoded by WP_077341016.1.
- Melibiose [cytosol] + H+ [periplasm] => H+ [cytosol] + Melibiose [periplasm]. Melibiose transport in via antiport (periplasm), no gene assigned.
- L-Threonine [cytosol] + H+ [periplasm] => H+ [cytosol] + L-Threonine [periplasm]. L-threonine efflux transport via proton antiport (periplasm), encoded by WP_077341439.1.
- H+ [periplasm] + L-Threonine [periplasm] <=> H+ [cytosol] + L-Threonine [cytosol]. L-threonine reversible transport via proton symport (periplasm), no gene assigned.

Subsystem: Transport, Inner Membrane